MapMan bin: Secondary metabolism > terpenoids > carotenoid biosynthesis > xanthophylls > neoxanthin biosynthesis cofactor (NXD1)
Species: Elaeis guineensis
Database: MapMan bin assignment (PLAZA 5.0)
Identifier: 9.1.6.2.5
Parent bin: Secondary metabolism > terpenoids > carotenoid biosynthesis > xanthophylls

Genes assigned to this bin (1):
- p5.00_sc00168_p0014
